Pathway: Styrene degradation - Methylobacterium phyllosphaerae
KEGG pathway mphy00643
Organism: Methylobacterium phyllosphaerae (Prokaryotes > Bacteria > Alphaproteobacteria > Methylobacterium)
Derived from the reference map by orthology, which does not show that the pathway is active here.
Class: Metabolism > Xenobiotics biodegradation and metabolism

[Reactions]
4-Maleylacetoacetate <=> 4-Fumarylacetoacetate (R03181, EC 5.2.1.2). Catalysed by maleylacetoacetate isomerase: MCBMB27_03161.
Acrylic acid => Propenoyl-CoA. Acetyl-CoA + Acrylic acid <=> Acetate + Propenoyl-CoA (R05509, EC 2.8.3.12). Catalysed by glutaconate CoA-transferase, subunit A: MCBMB27_05366.
Lactoyl-CoA => (S)-Lactate. Lactoyl-CoA + Acetate <=> (S)-Lactate + Acetyl-CoA (R05508, EC 2.8.3.1). Catalysed by propionate CoA-transferase: MCBMB27_02020, MCBMB27_05334.
Acrylonitrile => Acrylamide. Acrylamide <=> Acrylonitrile + H2O (R05379, EC 4.2.1.84). Catalysed by nitrile hydratase subunit alpha: MCBMB27_00499; nitrile hydratase subunit beta: MCBMB27_00500.
Acrylamide => Acrylic acid. Acrylic acid + Ammonia <=> Acrylamide + H2O (R05551, EC 3.5.1.4). Catalysed by amidase: MCBMB27_00490, MCBMB27_04242, MCBMB27_04803, MCBMB27_05428.
Phenylacetonitrile => 2-Phenylacetamide. Phenylacetonitrile + H2O <=> 2-Phenylacetamide (R07854, EC 4.2.1.84). Catalysed by nitrile hydratase subunit alpha: MCBMB27_00499; nitrile hydratase subunit beta: MCBMB27_00500.
2-Phenylacetamide => Phenylacetic acid. 2-Phenylacetamide + H2O <=> Phenylacetic acid + Ammonia (R02540, EC 3.5.1.4). Catalysed by amidase: MCBMB27_00490, MCBMB27_04242, MCBMB27_04803, MCBMB27_05428.
Phenylacetonitrile => Phenylacetic acid. Phenylacetonitrile + 2 H2O <=> Phenylacetic acid + Ammonia (R07855, EC 3.5.5.1). Catalysed by nitrilase: MCBMB27_02684.

[Other genes on the map]
MCBMB27_04618: glutamyl-tRNA(Gln) amidotransferase subunit
MCBMB27_05365: 3-oxoadipate CoA-transferase subunit
